Pathway: Terpenoid backbone biosynthesis - Arcobacter porcinus
KEGG pathway apoc00900
Organism: Arcobacter porcinus (Prokaryotes > Bacteria > Campylobacterota > Arcobacter)
Derived from the reference map by orthology, which does not show that the pathway is active here.
Class: Metabolism > Metabolism of terpenoids and polyketides

Terpenoids, also known as isoprenoids, are a large class of natural products consisting of isoprene (C5) units. There are two biosynthetic pathways, the mevalonate pathway and the non-mevalonate pathway or the MEP/DOXP pathway, for the terpenoid building blocks: isopentenyl diphosphate (IPP) and dimethylallyl diphosphate (DMAPP). The action of prenyltransferases then generates higher-order building blocks: geranyl diphosphate (GPP), farsenyl diphosphate (FPP), and geranylgeranyl diphosphate (GGPP), which are the precursors of monoterpenoids (C10), sesquiterpenoids (C15), and diterpenoids (C20), respectively. Condensation of these building blocks gives rise to the precursors of sterols (C30) and carotenoids (C40). The MEP/DOXP pathway is absent in higher animals and fungi, but in green plants the MEP/DOXP and mevalonate pathways co-exist in separate cellular compartments. The MEP/DOXP pathway, operating in the plastids, is responsible for the formation of essential oil monoterpenes and linalyl acetate, some sesquiterpenes, diterpenes, and carotenoids and phytol. The mevalonate pathway, operating in the cytosol, gives rise to triterpenes, sterols, and most sesquiterpenes.

## C5 isoprenoid biosynthesis, non-mevalonate pathway (module M00096, partly present)
(1) D-Glyceraldehyde 3-phosphate + Pyruvate <=> 1-Deoxy-D-xylulose 5-phosphate. Pyruvate + D-Glyceraldehyde 3-phosphate <=> 1-Deoxy-D-xylulose 5-phosphate + CO2 (R05636, EC 2.2.1.7). Catalysed by 1-deoxy-D-xylulose-5-phosphate synthase: dxs (APORC_1927).
(2) 1-Deoxy-D-xylulose 5-phosphate => 2-C-Methyl-D-erythritol 4-phosphate. 2-C-Methyl-D-erythritol 4-phosphate + NADP+ <=> 1-Deoxy-D-xylulose 5-phosphate + NADPH + H+ (R05688, EC 1.1.1.267). Catalysed by 1-deoxy-D-xylulose-5-phosphate reductoisomerase: dxr (APORC_0192).
(3) 2-C-Methyl-D-erythritol 4-phosphate => 4-(Cytidine 5'-diphospho)-2-C-methyl-D-erythritol. 2-C-Methyl-D-erythritol 4-phosphate + CTP <=> 4-(Cytidine 5'-diphospho)-2-C-methyl-D-erythritol + Diphosphate (R05633, EC 2.7.7.60). Catalysed by 2-C-methyl-D-erythritol 4-phosphate cytidylyltransferase / 2-C-methyl-D-erythritol 2,4-cyclodiphosphate synthase: ispDF (APORC_0123).
(4) 4-(Cytidine 5'-diphospho)-2-C-methyl-D-erythritol => 2-Phospho-4-(cytidine 5'-diphospho)-2-C-methyl-D-erythritol. 4-(Cytidine 5'-diphospho)-2-C-methyl-D-erythritol + ATP <=> 2-Phospho-4-(cytidine 5'-diphospho)-2-C-methyl-D-erythritol + ADP (R05634, EC 2.7.1.148). Catalysed by 4-diphosphocytidyl-2-C-methyl-D-erythritol kinase: ispE (APORC_0256).
(5) 2-Phospho-4-(cytidine 5'-diphospho)-2-C-methyl-D-erythritol => 2-C-Methyl-D-erythritol 2,4-cyclodiphosphate. 2-Phospho-4-(cytidine 5'-diphospho)-2-C-methyl-D-erythritol <=> 2-C-Methyl-D-erythritol 2,4-cyclodiphosphate + CMP (R05637, EC 4.6.1.12). Catalysed by 2-C-methyl-D-erythritol 4-phosphate cytidylyltransferase / 2-C-methyl-D-erythritol 2,4-cyclodiphosphate synthase: ispDF.
(6) 2-C-Methyl-D-erythritol 2,4-cyclodiphosphate => 1-Hydroxy-2-methyl-2-butenyl 4-diphosphate. 2-C-Methyl-D-erythritol 2,4-cyclodiphosphate + 2 Reduced ferredoxin <=> 1-Hydroxy-2-methyl-2-butenyl 4-diphosphate + H2O + 2 Oxidized ferredoxin (R08689, EC 1.17.7.1). Catalysed by (E)-4-hydroxy-3-methylbut-2-enyl-diphosphate synthase: ispG (APORC_0541). Alternatively: 1-Hydroxy-2-methyl-2-butenyl 4-diphosphate + H2O + Oxidized flavodoxin <=> 2-C-Methyl-D-erythritol 2,4-cyclodiphosphate + Reduced flavodoxin (R10859, EC 1.17.7.3). Catalysed by (E)-4-hydroxy-3-methylbut-2-enyl-diphosphate synthase: ispG.
(7) 1-Hydroxy-2-methyl-2-butenyl 4-diphosphate => Isopentenyl diphosphate. 1-Hydroxy-2-methyl-2-butenyl 4-diphosphate + 2 Reduced ferredoxin + 2 H+ <=> Isopentenyl diphosphate + 2 Oxidized ferredoxin + H2O (R05884, EC 1.17.7.4). Catalysed by 4-hydroxy-3-methylbut-2-en-1-yl diphosphate reductase: ispH (APORC_0293).
(8) Isopentenyl diphosphate <=> Dimethylallyl diphosphate. Reaction R01123. No gene is listed for this step.

## C10-C20 isoprenoid biosynthesis, bacteria (module M00364, partly present)
(1) Dimethylallyl diphosphate + Isopentenyl diphosphate => Geranyl diphosphate. Dimethylallyl diphosphate + Isopentenyl diphosphate <=> Diphosphate + Geranyl diphosphate (R01658, EC 2.5.1.1). Catalysed by geranylgeranyl diphosphate synthase, type II: ispA (APORC_1684).
(2) Geranyl diphosphate + Isopentenyl diphosphate => trans,trans-Farnesyl diphosphate. Geranyl diphosphate + Isopentenyl diphosphate <=> Diphosphate + trans,trans-Farnesyl diphosphate (R02003, EC 2.5.1.10). Catalysed by geranylgeranyl diphosphate synthase, type II: ispA.
(3) trans,trans-Farnesyl diphosphate + Isopentenyl diphosphate => Geranylgeranyl diphosphate. trans,trans-Farnesyl diphosphate + Isopentenyl diphosphate <=> Diphosphate + Geranylgeranyl diphosphate (R02061, EC 2.5.1.29). Catalysed by geranylgeranyl diphosphate synthase, type II: ispA.

## Further reactions
trans-Anhydromevalonate 5-phosphate => Isopentenyl phosphate. trans-Anhydromevalonate 5-phosphate <=> Isopentenyl phosphate + CO2 (R12895, EC 4.1.1.126). Catalysed by flavin prenyltransferase: ubiX (APORC_0586).
1-Hydroxy-2-methyl-2-butenyl 4-diphosphate => Dimethylallyl diphosphate. Dimethylallyl diphosphate + 2 Oxidized ferredoxin + H2O <=> 1-Hydroxy-2-methyl-2-butenyl 4-diphosphate + 2 Reduced ferredoxin + 2 H+ (R08210, EC 1.17.7.4). Catalysed by 4-hydroxy-3-methylbut-2-en-1-yl diphosphate reductase: ispH.
trans,trans-Farnesyl diphosphate => di-trans,poly-cis-Undecaprenyl diphosphate. trans,trans-Farnesyl diphosphate + 8 Isopentenyl diphosphate <=> di-trans,poly-cis-Undecaprenyl diphosphate + 8 Diphosphate (R06447, EC 2.5.1.31). Catalysed by undecaprenyl diphosphate synthase: ispU (APORC_1970).
trans,trans-Farnesyl diphosphate => all-trans-Octaprenyl diphosphate. trans,trans-Farnesyl diphosphate + 5 Isopentenyl diphosphate <=> all-trans-Octaprenyl diphosphate + 5 Diphosphate (R09248, EC 2.5.1.90). Catalysed by octaprenyl-diphosphate synthase: ispB (APORC_1744).
